# Cell cycle organisation > mitosis and meiosis > sister chromatid separation > cohesin establishment

Organism: Hordeum vulgare
Source: MapMan bin assignment (PLAZA 5.0)

Cell cycle organisation > mitosis and meiosis > sister chromatid separation > cohesin establishment > cohesin cofactor (WAPL) (1):
Horvu_MOREX_1H01G280200

Cell cycle organisation > mitosis and meiosis > sister chromatid separation > cohesin establishment > cohesin cofactor (PDS5) (4):
- Horvu_MOREX_3H01G508000
- Horvu_MOREX_6H01G333100
- Horvu_MOREX_2H01G523100
- Horvu_MOREX_7H01G256800

Cell cycle organisation > mitosis and meiosis > sister chromatid separation > cohesin establishment > N-acetyltransferase cohesin cofactor (CTF7) (1):
Horvu_MOREX_2H01G520800

Identifier: 13.3.4.3
Parent bin: Cell cycle organisation > mitosis and meiosis > sister chromatid separation
Child terms with annotated genes: Cell cycle organisation > mitosis and meiosis > sister chromatid separation > cohesin establishment > cohesin cofactor (WAPL) (1); Cell cycle organisation > mitosis and meiosis > sister chromatid separation > cohesin establishment > cohesin cofactor (PDS5) (4); Cell cycle organisation > mitosis and meiosis > sister chromatid separation > cohesin establishment > N-acetyltransferase cohesin cofactor (CTF7) (1)
